Fanconi anemia pathway - Rhagoletis zephyria (snowberry fruit fly)
KEGG pathway rze03460
Organism: Rhagoletis zephyria (snowberry fruit fly) (Eukaryotes > Animals > Insects > Diptera)
The steps and any description are KEGG's general ones. This genome's genes are matched to them by orthology.
Class: Genetic Information Processing > Replication and repair

Interactions and regulation (reference wiring, genes placed by orthology)
- mei-41 phosphorylates Fancm and FANCI.
- The complex of Usp1 + 108379041 [WDR48] inhibits Fancl.
- The complex of Fancm + Fancl + 108369345 [UBE2T] + 108355229 [HES1] ubiquitinates FANCI and Fancd2.
- The complex of 108369305 [BLM]/108375802 [BLM] + Top3alpha group (Top3alpha, Top3beta, 108380593 [TOP3], 108375821 [TOP3]) binds Fancm and RPA1 group (RPA1, RPA2, RPA3, 108381427 [RFA1]).

Genes
- mei-41 (108359200): serine/threonine-protein kinase ATR isoform X1 [K06640; EC 2.7.11.1]
- Fancm (108363100): uncharacterized protein LOC108363100 isoform X1 [K10896]
- 108355229: transcription factor HES-1-like [K06054]
- Fancl (108370599): E3 ubiquitin-protein ligase FANCL [K10606; EC 2.3.2.27]
- 108379041: WD repeat-containing protein 48 [K15361]
- Usp1 (108371490): uncharacterized protein LOC108371490 [K11832; EC 3.4.19.12]
- 108369345: ubiquitin-conjugating enzyme E2 2-like [K13960; EC 2.3.2.23]
- FANCI (108360076): Fanconi anemia group I protein homolog [K10895]
- Fancd2 (108362531): Fanconi anemia group D2 protein isoform X1 [K10891]
- spn-A (108379236): DNA repair protein RAD51 homolog 1 isoform X1 [K04482]
- 108372878: DNA repair protein RAD51 homolog A-like [K04482]
- Mlh1 (108379766): DNA mismatch repair protein Mlh1 isoform X1 [K08734]
- Pms2 (108363924): mismatch repair endonuclease PMS2 isoform X1 [K10858]
- Rev1 (108372793): DNA repair protein REV1 [K03515; EC 2.7.7.-]
- LOC108370160 (108370160): DNA polymerase zeta catalytic subunit-like [K02350; EC 2.7.7.7]
- PolZ1 (108370161): DNA polymerase zeta catalytic subunit [K02350; EC 2.7.7.7]
- PolH (108375825): DNA polymerase eta [K03509; EC 2.7.7.7]
- PolI (108374635): DNA polymerase iota isoform X1 [K03510; EC 2.7.7.7]
- Top3alpha (108360599): DNA topoisomerase 3-alpha [K03165; EC 5.6.2.1]
- 108380593: DNA topoisomerase 3-alpha-like [K03165; EC 5.6.2.1]
- Top3beta (108365578): DNA topoisomerase 3-beta [K03165; EC 5.6.2.1]
- 108375821: DNA topoisomerase 3-beta-1-like [K03165; EC 5.6.2.1]
- 108369305: Bloom syndrome protein homolog [K10901; EC 5.6.2.4]
- 108375802: Bloom syndrome protein-like [K10901; EC 5.6.2.4]
- RPA1 (108373619): replication protein A 70 kDa DNA-binding subunit [K07466]
- 108381427: replication protein A 70 kDa DNA-binding subunit-like [K07466]
- RPA2 (108365672): replication protein A 32 kDa subunit isoform X1 [K10739]
- RPA3 (108368783): uncharacterized protein LOC108368783 [K10740]
- mus81 (108355244): crossover junction endonuclease MUS81 [K08991; EC 3.1.22.-]
- mms4 (108364365): crossover junction endonuclease EME1 [K10882; EC 3.1.22.-]
- mei-9 (108373682): DNA repair endonuclease XPF [K10848; EC 3.1.-.-]
- Ercc1 (108362093): DNA excision repair protein ERCC-1 [K10849]
- slx1 (108356631): structure-specific endonuclease subunit SLX1 homolog [K15078; EC 3.6.1.-]
